Organism: Parvularcula dongshanensis. Proteins placed by automatic annotation (unreviewed entries).

Member: 4-hydroxybenzoate polyprenyltransferase (EC 2.5.1.39). Genes: ubiA (GGQ59_001240, A0A840I0Z0)
  all-trans-octaprenyl diphosphate + 4-hydroxybenzoate = 4-hydroxy-3-(all-trans-octaprenyl)benzoate + diphosphate [RHEA:27782]
Member: 2-methoxy-6-polyprenyl-1,4-benzoquinol methylase (EC 2.1.1.201); demethylmenaquinone methyltransferase (EC 2.1.1.163). Genes: ubiE (GGQ59_000754, A0A840I1Y6)
  a 2-methoxy-6-(all-trans-polyprenyl)benzene-1,4-diol + S-adenosyl-L-methionine = a 5-methoxy-2-methyl-3-(all-trans-polyprenyl)benzene-1,4-diol + S-adenosyl-L-homocysteine + H(+) [RHEA:28286]
  a 2-demethylmenaquinol + S-adenosyl-L-methionine = a menaquinol + S-adenosyl-L-homocysteine + H(+) [RHEA:42640]
Member: 3-demethylubiquinol 3-O-methyltransferase (EC 2.1.1.64); 2-polyprenyl-6-hydroxyphenol methylase (EC 2.1.1.222). Genes: ubiG (GGQ59_000197, A0A840HZ38)
  a 3-demethylubiquinol + S-adenosyl-L-methionine = a ubiquinol + S-adenosyl-L-homocysteine + H(+) [RHEA:44380]
  a 3-(all-trans-polyprenyl)benzene-1,2-diol + S-adenosyl-L-methionine = a 2-methoxy-6-(all-trans-polyprenyl)phenol + S-adenosyl-L-homocysteine + H(+) [RHEA:31411]
Member: 3-demethoxyubiquinol 3-hydroxylase (EC 1.14.99.60). Genes: coq7 (GGQ59_001477, A0A840I3X4)
  a 5-methoxy-2-methyl-3-(all-trans-polyprenyl)benzene-1,4-diol + AH2 + O2 = a 3-demethylubiquinol + A + H2O [RHEA:50908]
Other members. Genes: GGQ59_000644 (A0A840I1M8), GGQ59_000490 (A0A840I1P3)

Pathway: ubiquinone biosynthesis (cofactor biosynthesis) in Parvularcula dongshanensis.
